EMBL GEMs Sphingobium phenoxybenzoativorans SC 3: Transport, extracellular
Organism: Sphingobium phenoxybenzoativorans SC 3
36 reactions and 16 genes.
The model file names no subsystems; reactions are grouped by the subsystem or pathway that their identifiers have in BiGG, VMH, KEGG or MetaCyc, so a group may be only a fragment of its pathway.

reaction | equation | compartment | EC | gene rule | PMID
ACALDt: Acetaldehyde reversible transport | Acetaldehyde [extracellular space] <-> Acetaldehyde [cytosol] | several | - | none (spontaneous) | -
AKGt2r: 2 oxoglutarate reversible transport via symport | 2-Oxoglutarate [extracellular space] + H+ [extracellular space] <-> 2-Oxoglutarate [cytosol] + H+ [cytosol] | several | - | WP_070153699.1 | -
ALAt4: Alanine-Sodium symporter | L-Alanine [extracellular space] + Sodium [extracellular space] -> L-Alanine [cytosol] + Sodium [cytosol] | several | - | WP_070156660.1 | -
ARGt2r: L arganine reversible transport via proton symport | L-Arginine [extracellular space] + H+ [extracellular space] -> L-Arginine [cytosol] + H+ [cytosol] | several | - | WP_070157594.1 | -
ARGt5r: ARGtiDF | L-Arginine [extracellular space] <-> L-Arginine [cytosol] | several | - | WP_070157594.1 | -
ASPt2_2: Aspartate transport via proton symport (2 H) | L-Aspartate [extracellular space] + 2 H+ [extracellular space] -> L-Aspartate [cytosol] + 2 H+ [cytosol] | several | - | WP_070151506.1 | -
BZt: Benzoate transport (diffusion) | Benzoate [extracellular space] <-> Benzoate [cytosol] | several | - | none (spontaneous) | -
CO2t: CO2 transporter via diffusion | CO2 [extracellular space] <-> CO2 [cytosol] | several | - | none (spontaneous) | -
DADNt2: Deoxyadenosine transport in via proton symport | Deoxyadenosine [extracellular space] + H+ [extracellular space] -> Deoxyadenosine [cytosol] + H+ [cytosol] | several | - | WP_070157408.1 | -
DCYTt2: Deoxycytidine transport in via proton symport | Deoxycytidine [extracellular space] + H+ [extracellular space] -> Deoxycytidine [cytosol] + H+ [cytosol] | several | - | WP_070157408.1 | -
DURIt2: Deoxyuridine transport in via proton symport | Deoxyuridine [extracellular space] + H+ [extracellular space] -> Deoxyuridine [cytosol] + H+ [cytosol] | several | - | WP_070157408.1 | -
FUMt2_2: Fumarate transport via proton symport (2 H) | Fumarate [extracellular space] + 2 H+ [extracellular space] -> Fumarate [cytosol] + 2 H+ [cytosol] | several | - | WP_070151506.1 | -
GLCt2: D-glucose transport in via proton symport | D-Glucose [extracellular space] + H+ [extracellular space] -> D-Glucose [cytosol] + H+ [cytosol] | several | - | WP_070157549.1 | -
GLYALDt: Glyceraldehyde facilitated diffusion | D-Glyceraldehyde [extracellular space] <-> D-Glyceraldehyde [cytosol] | several | - | WP_070156895.1 | -
GLYCLTt2r: Glycolate transport via proton symport, reversible | Glycolate [extracellular space] + H+ [extracellular space] <-> Glycolate [cytosol] + H+ [cytosol] | several | - | - | -
GLYCt: Glycerol transport via channel | Glycerol [cytosol] <-> Glycerol [extracellular space] | several | - | WP_070156895.1 | -
H2Ot: H2O transport via diffusion | H2O [extracellular space] <-> H2O [cytosol] | several | - | none (spontaneous) | -
H2St | Hydrogen sulfide [extracellular space] <-> Hydrogen sulfide [cytosol] | several | - | none (spontaneous) | -
Kt2r: Potassium reversible transport  via proton symport | H+ [extracellular space] + Potassium [extracellular space] -> H+ [cytosol] + Potassium [cytosol] | several | - | WP_083276792.1 | -
LCTSt: Lactose transport via proton symport | H+ [extracellular space] + Lactose [extracellular space] <-> H+ [cytosol] + Lactose [cytosol] | several | - | - | -
LYSt5r: LYStiDF | L-Lysine [extracellular space] <-> L-Lysine [cytosol] | several | - | WP_070157594.1 | -
MALt2_2: Malate transport via proton symport (2 H) | 2 H+ [extracellular space] + L-Malate [extracellular space] -> 2 H+ [cytosol] + L-Malate [cytosol] | several | - | WP_070151506.1 | -
NAt3_1: Sodium proton antiporter  HNA is 11 | Sodium [cytosol] + H+ [extracellular space] -> H+ [cytosol] + Sodium [extracellular space] | several | - | WP_070151856.1 or WP_070155805.1 or WP_070156072.1 | -
NH4t: Ammonia reversible transport | Ammonium [extracellular space] <-> Ammonium [cytosol] | several | - | none (spontaneous) | -
NMNP: NMN permease | NMN [extracellular space] -> NMN [cytosol] | several | - | WP_070156893.1 | -
O2t: O2 transport  diffusion | O2 [extracellular space] <-> O2 [cytosol] | several | - | none (spontaneous) | -
ORNt: Ornithine transport via diffusion | Ornithine [extracellular space] <-> Ornithine [cytosol] | several | - | WP_070157594.1 | -
PIt2r: Phosphate reversible transport via symport | H+ [extracellular space] + Phosphate [extracellular space] <-> H+ [cytosol] + Phosphate [cytosol] | several | - | WP_070156759.1 | -
PNTOt4: Pantothenate sodium symporter | Sodium [extracellular space] + (R)-Pantothenate [extracellular space] <-> Sodium [cytosol] + (R)-Pantothenate [cytosol] | several | - | - | -
PROt2r: L proline reversible transport via proton symport | H+ [extracellular space] + L-Proline [extracellular space] <-> H+ [cytosol] + L-Proline [cytosol] | several | - | WP_070153381.1 | -
PYDXNtr: Pyridoxine transport via diffusion | Pyridoxine [extracellular space] <-> Pyridoxine [cytosol] | several | - | - | -
SPMDt3: Spermidine transport out via proton antiport | Spermidine [cytosol] + H+ [extracellular space] -> H+ [cytosol] + Spermidine [extracellular space] | several | - | WP_070156645.1 | -
SUCCt2_2: Succinate transport via proton symport (2 H) | 2 H+ [extracellular space] + Succinate [extracellular space] -> 2 H+ [cytosol] + Succinate [cytosol] | several | - | WP_070151506.1 | -
SUCCt2r: Succinate transport via proton symport | H+ [extracellular space] + Succinate [extracellular space] <-> H+ [cytosol] + Succinate [cytosol] | several | - | WP_070153052.1 | -
UREAt: Urea transport via facilitate diffusion | Urea [extracellular space] <-> Urea [cytosol] | several | - | WP_070156895.1 | -
URIt2: Uridine transport in via proton symport | H+ [extracellular space] + Uridine [extracellular space] -> H+ [cytosol] + Uridine [cytosol] | several | - | WP_070157408.1 | -